IMP biosynthesis via salvage pathway in Candidatus Hoaglandella endobia

Class: Purine metabolism. Proteins placed by automatic annotation (unreviewed entries).

Sub-pathway: IMP from hypoxanthine
Step 1 of 1: hypoxanthine phosphoribosyltransferase (EC 2.4.2.8). Genes: hpt (TPER_HE00360, A0A143WUA6)
  IMP + diphosphate = hypoxanthine + 5-phospho-alpha-D-ribose 1-diphosphate [RHEA:17973]
  GMP + diphosphate = guanine + 5-phospho-alpha-D-ribose 1-diphosphate [RHEA:25424]
